# One carbon pool by folate - Erwinia rhapontici
KEGG pathway erp00670
Organism: Erwinia rhapontici (Prokaryotes > Bacteria > Enterobacteria > Erwinia)
The steps and any description are KEGG's general ones. This genome's genes are matched to them by orthology.
Class: Metabolism > Metabolism of cofactors and vitamins

Betaine biosynthesis, choline => betaine (module M00555, complete in this genome)
Step 1: Choline => Betaine aldehyde. Choline + Acceptor <=> Betaine aldehyde + Reduced acceptor (R01025, EC 1.1.99.1). Catalysed by choline dehydrogenase: betA (LJN55_01300), betA (LJN55_10710).
Step 2: Betaine aldehyde => Betaine. Betaine aldehyde + NAD+ + H2O <=> Betaine + NADH + 2 H+ (R02565, EC 1.2.1.8). Catalysed by betaine-aldehyde dehydrogenase: betB (LJN55_01295), betB (LJN55_10705). Alternatively: Betaine aldehyde + NADP+ + H2O <=> Betaine + NADPH + 2 H+ (R02566, EC 1.2.1.8). Catalysed by betaine-aldehyde dehydrogenase: betB.

C1-unit interconversion, prokaryotes (module M00140, partly present)
Step 1: Tetrahydrofolate <=> 5,10-Methylenetetrahydrofolate. 5,10-Methylenetetrahydrofolate + Glycine + H2O <=> Tetrahydrofolate + L-Serine (R00945, EC 2.1.2.1). Catalysed by glycine hydroxymethyltransferase: LJN55_17385.
Step 2: 5,10-Methylenetetrahydrofolate <=> 5,10-Methenyltetrahydrofolate. 5,10-Methylenetetrahydrofolate + NADP+ <=> 5,10-Methenyltetrahydrofolate + NADPH (R01220, EC 1.5.1.5). Catalysed by methylenetetrahydrofolate dehydrogenase (NADP+) / methenyltetrahydrofolate cyclohydrolase: folD (LJN55_05555).
Step 3: 5,10-Methenyltetrahydrofolate <=> 10-Formyltetrahydrofolate. 5,10-Methenyltetrahydrofolate + H2O <=> 10-Formyltetrahydrofolate + H+ (R01655, EC 3.5.4.9). Catalysed by methylenetetrahydrofolate dehydrogenase (NADP+) / methenyltetrahydrofolate cyclohydrolase: folD.
Step 4: 10-Formyltetrahydrofolate <=> Tetrahydrofolate. Reaction R00943. No gene is listed for this step.

Further reactions
  L-Methionine => S-Adenosyl-L-methionine. Orthophosphate + Diphosphate + S-Adenosyl-L-methionine <=> ATP + L-Methionine + H2O (R00177, EC 2.5.1.6). Catalysed by S-adenosylmethionine synthetase: metK (LJN55_04250).
  5-Methyltetrahydrofolate <=> Tetrahydrofolate. 5-Methyltetrahydrofolate + L-Homocysteine <=> Tetrahydrofolate + L-Methionine (R00946, EC 2.1.1.13). Catalysed by 5-methyltetrahydrofolate--homocysteine methyltransferase: metH (LJN55_21595).
  Tetrahydrofolate <=> 5,10-Methylenetetrahydrofolate. [Protein]-S8-aminomethyldihydrolipoyllysine + Tetrahydrofolate <=> Dihydrolipoylprotein + 5,10-Methylenetetrahydrofolate + Ammonia (R04125, EC 2.1.2.10). Catalysed by glycine cleavage system T protein (aminomethyltransferase): gcvT (LJN55_04360).
  5,10-Methylenetetrahydrofolate <=> Dihydrofolate. dUMP + 5,10-Methylenetetrahydrofolate <=> Dihydrofolate + dTMP (R02101, EC 2.1.1.45). Catalysed by thymidylate synthase: thyA (LJN55_18395).
  Dihydrofolate <=> Tetrahydrofolate. Tetrahydrofolate + NAD+ <=> Dihydrofolate + NADH + H+ (R00936, EC 1.5.1.3). Catalysed by dihydrofolate reductase: folA (LJN55_19550).
  Dihydrofolate <=> Tetrahydrofolate. Tetrahydrofolate + NADP+ <=> Dihydrofolate + NADPH + H+ (R00939, EC 1.5.1.3). Catalysed by dihydrofolate reductase: folA.
  5,10-Methylenetetrahydrofolate => 5-Methyltetrahydrofolate. 5-Methyltetrahydrofolate + NAD+ <=> 5,10-Methylenetetrahydrofolate + NADH + H+ (R07168, EC 1.5.1.54). Catalysed by methylenetetrahydrofolate reductase (NADH): metF (LJN55_22355).
  5,10-Methenyltetrahydrofolate => Folinic acid. Folinic acid <=> 5,10-Methenyltetrahydrofolate + H2O (R02300, EC 2.1.2.10). Catalysed by glycine cleavage system T protein (aminomethyltransferase): gcvT.
  5,10-Methenyltetrahydrofolate => Tetrahydrofolate. 5'-Phosphoribosylglycinamide + 5,10-Methenyltetrahydrofolate + H2O <=> 5'-Phosphoribosyl-N-formylglycinamide + Tetrahydrofolate (R04326, EC 2.1.2.2). Catalysed by phosphoribosylglycinamide formyltransferase 1: purN (LJN55_17155).
  10-Formyltetrahydrofolate => Tetrahydrofolate. 10-Formyltetrahydrofolate + H2O <=> Formate + Tetrahydrofolate (R00944, EC 3.5.1.10). Catalysed by formyltetrahydrofolate deformylase: purU (LJN55_12900).
  10-Formyltetrahydrofolate <=> Tetrahydrofolate. 10-Formyltetrahydrofolate + 5'-Phosphoribosylglycinamide <=> Tetrahydrofolate + 5'-Phosphoribosyl-N-formylglycinamide (R04325, EC 2.1.2.2). Catalysed by phosphoribosylglycinamide formyltransferase 1: purN.
  10-Formyltetrahydrofolate <=> Tetrahydrofolate. 10-Formyltetrahydrofolate + 1-(5'-Phosphoribosyl)-5-amino-4-imidazolecarboxamide <=> Tetrahydrofolate + 1-(5'-Phosphoribosyl)-5-formamido-4-imidazolecarboxamide (R04560, EC 2.1.2.3). Catalysed by phosphoribosylaminoimidazolecarboxamide formyltransferase / IMP cyclohydrolase: purH (LJN55_21645).
  Folate => Tetrahydrofolate. Tetrahydrofolate + 2 NAD+ <=> Folate + 2 NADH + 2 H+ (R00937, EC 1.5.1.3). Catalysed by dihydrofolate reductase: folA.
  Folate => Tetrahydrofolate. Tetrahydrofolate + 2 NADP+ <=> Folate + 2 NADPH + 2 H+ (R00940, EC 1.5.1.3). Catalysed by dihydrofolate reductase: folA.
  Folate <=> Dihydrofolate. Dihydrofolate + NAD+ <=> Folate + NADH + H+ (R02235, EC 1.5.1.3). Catalysed by dihydrofolate reductase: folA.
  Folate <=> Dihydrofolate. Dihydrofolate + NADP+ <=> Folate + NADPH + H+ (R02236, EC 1.5.1.3). Catalysed by dihydrofolate reductase: folA.

Other genes on the map
  gcvP (LJN55_04370): aminomethyl-transferring glycine dehydrogenase [K00281; EC 1.4.4.2]
  lpdA (LJN55_19205): dihydrolipoyl dehydrogenase [K00382; EC 1.8.1.4]
  gcvH (LJN55_04365): glycine cleavage system protein GcvH [K02437]

Modules complete in this genome
  Tetrahydrofolate biosynthesis, GTP => THF (M00126)
  Betaine biosynthesis, choline => betaine (M00555)
  Glycine cleavage system (M00621)
